A KEGG organism pathway
Organism: Thermus aquaticus (Prokaryotes > Bacteria > Deinococcota > Thermus)
Projected from a reference pathway through KEGG orthologs, so not all of it need apply to this organism.

Genes:
  TO73_0003: enolase [K01689; EC 4.2.1.11]
  TO73_0734: polyribonucleotide nucleotidyltransferase [K00962; EC 2.7.7.8]
  TO73_0718: 3'-to-5' exoribonuclease RNase R [K12573; EC 3.1.13.1]
  TO73_1897: DEAD-box ATP-dependent RNA helicase CshA [K05592; EC 5.6.2.7]
  TO73_2817: ATP-dependent DNA helicase RecQ [K03654; EC 5.6.2.4]
  TO73_1652: transcription termination factor Rho [K03628]
  TO73_0319: Hydrolase (HAD superfamily) [K18682; EC 3.1.-.-]
  TO73_0733: ribonuclease J2 (endoribonuclease in RNA processing) [K12574; EC 3.1.-.-]
  TO73_2381: 6-phosphofructokinase [K00850; EC 2.7.1.11]
  TO73_1923: chaperone protein DnaK [K04043]
  TO73_0029: heat shock protein 60 family chaperone GroEL [K04077; EC 5.6.1.7]
  TO73_0720: tRNA nucleotidyltransferase, CC-adding [K00974; EC 2.7.7.72, 3.1.3.-, 3.1.4.-]

Name of this pathway: RNA degradation - Thermus aquaticus
KEGG pathway taq03018
Class: Genetic Information Processing > Folding, sorting and degradation
